Protein lipoylation via endogenous pathway in Streptomyces hoynatensis

Class: Protein modification. Proteins placed by automatic annotation (unreviewed entries).

Sub-pathway: protein N(6)-(lipoyl)lysine from octanoyl-[acyl-carrier-protein]
Step 1 of 2: lipoyl(octanoyl) transferase (EC 2.3.1.181). Genes: lipB (D7294_14845, A0A3A9Z3B8), lipB (D7294_12300, A0A3A9Z4G0)
  octanoyl-[ACP] + L-lysyl-[protein] = N(6)-octanoyl-L-lysyl-[protein] + holo-[ACP] + H(+) [RHEA:17665]
Step 2 of 2: lipoyl synthase (EC 2.8.1.8). Genes: lipA (D7294_12295, A0A3A9Z498)
  [[Fe-S] cluster scaffold protein carrying a second [4Fe-4S](2+) cluster] + N(6)-octanoyl-L-lysyl-[protein] + 2 oxidized [2Fe-2S]-[ferredoxin] + 2 S-adenosyl-L-methionine + 4 H(+) = [[Fe-S] cluster scaffold protein] + N(6)-[(R)-dihydrolipoyl]-L-lysyl-[protein] + 4 Fe(3+) + 2 hydrogen sulfide + 2 5'-deoxyadenosine + 2 L-methionine + 2 reduced [2Fe-2S]-[ferredoxin] [RHEA:16585]
